Organism: Zoogloea dura. Proteins placed by automatic annotation (unreviewed entries).

Member: cysteine desulfurase (EC 2.8.1.7). Genes: iscS (HHL15_09500, A0A848G4S5), iscS (HHL15_06535, A0A848G6Y7)
  (sulfur carrier)-H + L-cysteine = (sulfur carrier)-SH + L-alanine [RHEA:43892]

Pathway: iron-sulfur cluster biosynthesis (cofactor biosynthesis) in Zoogloea dura.
